Organism: Rhizobium deserti. Proteins placed by automatic annotation (unreviewed entries).

Sub-pathway: glutathione from L-cysteine and L-glutamate
Step 2 of 2: glutathione synthase (EC 6.3.2.3). Genes: gshB (E2F50_14125, A0A4V3APA9)
  gamma-L-glutamyl-L-cysteine + glycine + ATP = glutathione + ADP + phosphate + H(+) [RHEA:13557]

Pathway: glutathione biosynthesis (sulfur metabolism) in Rhizobium deserti.
